Methionine Metabolism in Desnuesiella massiliensis mt10
Subsystem of EMBL GEMs Desnuesiella massiliensis mt10, a genome-scale metabolic model of Desnuesiella massiliensis mt10. It holds 15 reactions and 13 genes.
The model file names no subsystems; reactions are grouped by the subsystem or pathway that their identifiers have in BiGG, VMH, KEGG or MetaCyc, so a group may be only a fragment of its pathway.

1. Homoserine O trans acetylase (HSERTA), EC 2.3.1.31
   Acetyl-CoA + L-Homoserine <-> CoA + O Acetyl L homoserine  (cytosol)
   Genes: WP_055665766.1

2. O acetylhomoserine  thiol  lyase (AHSERL2), EC 2.5.1.49
   Hydrogen sulfide + O Acetyl L homoserine -> Acetate + H+ + L-Homocysteine  (cytosol)
   Genes: WP_055665767.1

3. Adenosylhomocysteinase (AHCi), EC 3.3.1.1
   S-Adenosyl-L-homocysteine + H2O <-> Adenosine + L-Homocysteine  (cytosol)

4. Cystathionine beta synthase (CYSTS), EC 4.2.1.22
   L-Homocysteine + L-Serine -> L-Cystathionine + H2O  (cytosol)
   Genes: WP_055667999.1

5. Cystathionine b-lyase (CYSTL), EC 4.4.1.8
   L-Cystathionine + H2O -> L-Homocysteine + Ammonium + Pyruvate  (cytosol)
   Genes: WP_055665881.1

6. Methionine synthase (METS), EC 2.1.1.13
   5-Methyltetrahydrofolate + L-Homocysteine -> H+ + L-Methionine + 5,6,7,8-Tetrahydrofolate  (cytosol)
   Genes: WP_055668528.1 or WP_055669157.1

7. Methionine adenosyltransferase (METAT), EC 2.5.1.6
   ATP + H2O + L-Methionine -> S-Adenosyl-L-methionine + Phosphate + Diphosphate  (cytosol)
   Genes: WP_055669408.1

8. Cytosine 5 methyltransferase (CYTOM), EC 2.1.1.37
   S-Adenosyl-L-methionine + Cytosine <-> S-Adenosyl-L-homocysteine + H+ + 5-Methylcytosine  (cytosol)
   Genes: WP_055668254.1

9. S-adenosylhomocysteine nucleosidase (AHCYSNS), EC 3.2.2.9
   S-Adenosyl-L-homocysteine + H2O -> Adenine + S-Ribosyl-L-homocysteine  (cytosol)
   Genes: WP_055665180.1

10. Methionine g lyase (METGL), EC 4.4.1.11
   H2O + L-Methionine -> 2-Oxobutanoate + Ammonium + Methanethiol  (cytosol)
   Genes: WP_055666060.1

11. Methionine oxidation (spontaneous) (METOX1s)
   Hydrogen peroxide + L-Methionine -> H2O + L-Methionine Sulfoxide  (cytosol)
   Genes: none (spontaneous)

12. L-methionine-S-oxide reductase (METSOXR1), EC 1.8.4.14
   L-Methionine Sulfoxide + Reduced thioredoxin -> H2O + L-Methionine + Oxidized thioredoxin  (cytosol)
   Genes: WP_055666769.1 or WP_055668355.1 or (WP_055666769.1 and WP_055668794.1)

13. Methionine oxidation 2 (spontaneous) (METOX2s)
   Hydrogen peroxide + L-Methionine -> H2O + L-methionine-R-sulfoxide  (cytosol)
   Genes: none (spontaneous)

14. L-methionine-R-sulfoxide reductase (METSOXR2), EC 1.8.4.14
   L-methionine-R-sulfoxide + Reduced thioredoxin -> H2O + L-Methionine + Oxidized thioredoxin  (cytosol)
   Genes: WP_055668355.1

15. Homoserine O-succinyltransferase (HSST), EC 2.3.1.46
   L-Homoserine + Succinyl-CoA -> CoA + O-Succinyl-L-homoserine  (cytosol)
   Genes: WP_055665766.1